Organism: Populus trichocarpa
Source: PlantGSEA

Genes (2):
Potri.004G161200, Potri.009G123100

Gene set: KEGG_FARNESYL-DIPHOSPHATE_FARNESYLTRANSFERASE
farnesyl-diphosphate farnesyltransferase
